MapMan bin: Protein biosynthesis > ribosome biogenesis > large ribosomal subunit (LSU) > LSU processome > pre-60S ribosomal subunit nuclear export > NOC export complexes > component NOC1/SWA2
Species: Sequoiadendron giganteum
Database: MapMan bin assignment (PLAZA 5.0)
Identifier: 17.1.2.2.2.1.1
Parent bin: Protein biosynthesis > ribosome biogenesis > large ribosomal subunit (LSU) > LSU processome > pre-60S ribosomal subunit nuclear export > NOC export complexes

Genes assigned to this bin (1):
- SEGI_35987
